DTDP-L-rhamnose biosynthesis in Candidatus Methylopumilus planktonicus

Class: Carbohydrate biosynthesis. Proteins placed by automatic annotation (unreviewed entries).

Member: dTDP-4-dehydrorhamnose 3,5-epimerase (EC 5.1.3.13). Genes: rmlC (BN1208_0933, A0A0D6EW28)
  dTDP-4-dehydro-6-deoxy-alpha-D-glucose = dTDP-4-dehydro-beta-L-rhamnose [RHEA:16969]
Member: dTDP-4-dehydrorhamnose reductase (EC 1.1.1.133). Genes: rmlD (BN1208_0934, A0A0D6EX45)
  dTDP-beta-L-rhamnose + NADP(+) = dTDP-4-dehydro-beta-L-rhamnose + NADPH + H(+) [RHEA:21796]
